L-proline degradation into L-glutamate in Solitalea koreensis

Class: Amino-acid degradation. Proteins placed by automatic annotation (unreviewed entries).

Sub-pathway: L-glutamate from L-proline
Step 2 of 2: L-glutamate gamma-semialdehyde dehydrogenase (EC 1.2.1.88). Genes: SAMN06265350_101157 (A0A521AHP1)
  L-glutamate 5-semialdehyde + NAD(+) + H2O = L-glutamate + NADH + 2 H(+) [RHEA:30235]
